Pathway: Oxidative phosphorylation - Ampullimonas aquatilis
KEGG pathway aaqa00190
Organism: Ampullimonas aquatilis (Prokaryotes > Bacteria > Betaproteobacteria > Ampullimonas)
Derived from the reference map by orthology, which does not show that the pathway is active here.
Only part of this genome's gene assignments is listed here.
Class: Metabolism > Energy metabolism

[Reactions]
- Succinate + Quinone => Fumarate + Hydroquinone. Quinone + Succinate <=> Hydroquinone + Fumarate (R02164, EC 1.3.5.1). Catalysed by succinate dehydrogenase flavoprotein subunit: sdhA (ACMYR3_11470); succinate dehydrogenase membrane anchor subunit: sdhD (ACMYR3_11475).
- Ubiquinone + NADH + H+ => Ubiquinol + NAD+. Ubiquinone + NADH + H+ + 4 H+ <=> Ubiquinol + NAD+ + 4 H+ (R11945, EC 7.1.1.2). Catalysed by NADH-quinone oxidoreductase subunit D: ACMYR3_12250; NADH-quinone oxidoreductase subunit F: nuoF (ACMYR3_12240); NADH-quinone oxidoreductase subunit H: nuoH (ACMYR3_12230); NADH-quinone oxidoreductase subunit I: nuoI (ACMYR3_12225).

[Other genes on the map]
- ccoN (ACMYR3_03155): cytochrome c oxidase cbb3-type subunit I [K00404; EC 7.1.1.9]
- ACMYR3_01910: cytochrome b [K00412]
- atpE (ACMYR3_16315): F-type H+-transporting ATPase subunit c [K02110]
- atpA (ACMYR3_16300): F-type H+/Na+-transporting ATPase subunit alpha [K02111; EC 7.1.2.2, 7.2.2.1]
- atpD (ACMYR3_16290): F-type H+/Na+-transporting ATPase subunit beta [K02112; EC 7.1.2.2, 7.2.2.1]
- atpG (ACMYR3_16295): F-type H+-transporting ATPase subunit gamma [K02115]
- ctaD (ACMYR3_01350): cytochrome c oxidase subunit I [K02274; EC 7.1.1.9]

[Modules complete in this genome]
- NADH:quinone oxidoreductase, prokaryotes (M00144)
- Succinate dehydrogenase, prokaryotes (M00149)
- Cytochrome bc1 complex respiratory unit (M00151)
- F-type ATPase, prokaryotes and chloroplasts (M00157)
